Organism: Corynebacterium matruchotii ATCC 14266. Proteins placed by automatic annotation (unreviewed entries).

Sub-pathway: cob(II)yrinate a,c-diamide from precorrin-2 (aerobic route)
Step 9 of 10: hydrogenobyrinic acid a,c-diamide synthase (glutamine-hydrolyzing) (EC 6.3.5.9). Genes: cobB (HMPREF0299_6670, E0DFM6)
  hydrogenobyrinate + 2 L-glutamine + 2 ATP + 2 H2O = hydrogenobyrinate a,c-diamide + 2 L-glutamate + 2 ADP + 2 phosphate + 2 H(+) [RHEA:12544]

Sub-pathway: adenosylcobalamin from cob(II)yrinate a,c-diamide
Step 2 of 7: corrinoid adenosyltransferase (EC 2.5.1.17). Genes: HMPREF0299_7679 (E0DE06)
  2 cob(II)yrinate a,c diamide + reduced [electron-transfer flavoprotein] + 2 ATP = 2 adenosylcob(III)yrinate a,c-diamide + 2 triphosphate + oxidized [electron-transfer flavoprotein] + 3 H(+) [RHEA:11528]
  2 cob(II)alamin + reduced [electron-transfer flavoprotein] + 2 ATP = 2 adenosylcob(III)alamin + 2 triphosphate + oxidized [electron-transfer flavoprotein] + 3 H(+) [RHEA:28671]
Step 5 of 7: adenosylcobinamide-phosphate guanylyltransferase (EC 2.7.7.62); adenosylcobinamide kinase (EC 2.7.1.156). Genes: cobU (HMPREF0299_6861, E0DG67)
  adenosylcob(III)inamide phosphate + GTP + H(+) = adenosylcob(III)inamide-GDP + diphosphate [RHEA:22712]
  adenosylcob(III)inamide + GTP = adenosylcob(III)inamide phosphate + GDP + H(+) [RHEA:15765]
  adenosylcob(III)inamide + ATP = adenosylcob(III)inamide phosphate + ADP + H(+) [RHEA:15769]
Step 7 of 7: adenosylcobinamide-GDP ribazoletransferase (EC 2.7.8.26). Genes: cobS (HMPREF0299_6863, E0DG69)
  alpha-ribazole 5'-phosphate + adenosylcob(III)inamide-GDP = adenosylcob(III)alamin 5'-phosphate + GMP + H(+) [RHEA:23560]
  alpha-ribazole + adenosylcob(III)inamide-GDP = adenosylcob(III)alamin + GMP + H(+) [RHEA:16049]

Not placed at a step:
Other members. Genes: cobH (HMPREF0299_6385, E0DEU9), cobI (HMPREF0299_6386, E0DEV0), cobK (HMPREF0299_6388, E0DEV2), cobM (HMPREF0299_6389, E0DEV3), cbiE (HMPREF0299_6390, E0DEV4), cobQ (HMPREF0299_6681, E0DFN7), cobD (HMPREF0299_6909, E0DGB4)

Pathway: adenosylcobalamin biosynthesis (cofactor biosynthesis) in Corynebacterium matruchotii ATCC 14266.
